Pathway: D-Amino acid metabolism - Sinorhizobium meliloti GR4
KEGG pathway smeg00470
Organism: Sinorhizobium meliloti GR4 (Prokaryotes > Bacteria > Alphaproteobacteria > Sinorhizobium)
The steps and any description are KEGG's general ones. This genome's genes are matched to them by orthology.
Class: Metabolism > Metabolism of other amino acids

[Hydroxyproline degradation, trans-4-hydroxy-L-proline => 2-oxoglutarate (module M00948, partly present)]
1) Hydroxyproline <=> cis-4-Hydroxy-D-proline (R03296, EC 5.1.1.8). Catalysed by 4-hydroxyproline epimerase: C770_GR4pD1329.
2) cis-4-Hydroxy-D-proline => 1-Pyrroline-4-hydroxy-2-carboxylate. Reaction R11428. No gene is listed for this step.
3) 1-Pyrroline-4-hydroxy-2-carboxylate => 2,5-Dioxopentanoate. 1-Pyrroline-4-hydroxy-2-carboxylate + H2O <=> 2,5-Dioxopentanoate + Ammonia (R02280, EC 3.5.4.22). Catalysed by 1-pyrroline-4-hydroxy-2-carboxylate deaminase: C770_GR4pB177, C770_GR4pD1338.
4) 2,5-Dioxopentanoate => 2-Oxoglutarate. 2,5-Dioxopentanoate + NADP+ + H2O <=> 2-Oxoglutarate + NADPH + H+ (R00264, EC 1.2.1.26). Catalysed by 2,5-dioxopentanoate dehydrogenase: C770_GR4pD1335.

[Further reactions]
- D-Arginine => 5-Guanidino-2-oxopentanoate. D-Arginine + Acceptor + H2O <=> 5-Guanidino-2-oxopentanoate + Ammonia + Reduced acceptor (R11018, EC 1.4.99.6). Catalysed by D-arginine dehydrogenase: C770_GR4pD0732.
- D-Ornithine <=> 5-Amino-2-oxopentanoic acid. D-Ornithine + 2-Oxo acid <=> 5-Amino-2-oxopentanoic acid + D-Amino acid (R02459, EC 2.6.1.21). Catalysed by D-alanine transaminase: C770_GR4Chr1483, C770_GR4pC1394.
- D-Arginine <=> 5-Guanidino-2-oxopentanoate. D-Arginine + 2-Oxo acid <=> 5-Guanidino-2-oxopentanoate + D-Amino acid (R02924, EC 2.6.1.21). Catalysed by D-alanine transaminase: C770_GR4Chr1483, C770_GR4pC1394.
- L-Alanine <=> D-Alanine (R00401, EC 5.1.1.1). Catalysed by alanine racemase: C770_GR4Chr1136.
- D-Alanine <=> Pyruvate. D-Alanine + 2-Oxoglutarate <=> Pyruvate + D-Glutamate (R01148, EC 2.6.1.21). Catalysed by D-alanine transaminase: C770_GR4Chr1483, C770_GR4pC1394.
- D-Alanine => D-Alanyl-D-alanine. ATP + 2 D-Alanine <=> ADP + Orthophosphate + D-Alanyl-D-alanine (R01150, EC 6.3.2.4). Catalysed by D-alanine-D-alanine ligase: C770_GR4Chr2227.
- D-Alanine <=> Pyruvate. D-Amino acid + Pyruvate <=> 2-Oxo acid + D-Alanine (R01344, EC 2.6.1.21). Catalysed by D-alanine transaminase: C770_GR4Chr1483, C770_GR4pC1394.
- L-Aspartate <=> D-Aspartate (R00491, EC 5.1.1.13). Catalysed by aspartate racemase: C770_GR4Chr2134.
- D-Glutamine => D-Glutamate. D-Glutamine + H2O <=> D-Glutamate + Ammonia (R01579, EC 3.5.1.2). Catalysed by glutaminase: C770_GR4Chr1837; phosphoribosylformylglycinamidine synthase subunit PurQ / glutaminase: C770_GR4Chr1825.
- D-Glutamate => UDP-N-acetylmuramoyl-L-alanyl-D-glutamate. ATP + UDP-N-acetylmuramoyl-L-alanine + D-Glutamate <=> ADP + Orthophosphate + UDP-N-acetylmuramoyl-L-alanyl-D-glutamate (R02783, EC 6.3.2.9). Catalysed by UDP-N-acetylmuramoylalanine--D-glutamate ligase: C770_GR4Chr2234.
- N-Acetyl-D-glutamate <=> N-Acetyl-L-glutamate (R13097, EC 5.1.1.25). Catalysed by L-Ala-D/L-Glu epimerase / N-acetyl-D-glutamate racemase: C770_GR4Chr1889.
- L-Glutamate <=> D-Glutamate (R00260, EC 5.1.1.3). Catalysed by glutamate racemase: C770_GR4Chr1840.
- D-Phenylalanine <=> Phenylpyruvate. D-Phenylalanine + 2-Oxoglutarate <=> Phenylpyruvate + D-Glutamate (R01582, EC 2.6.1.21). Catalysed by D-alanine transaminase: C770_GR4Chr1483, C770_GR4pC1394.
- LL-2,6-Diaminoheptanedioate <=> meso-2,6-Diaminoheptanedioate (R02735, EC 5.1.1.7). Catalysed by diaminopimelate epimerase: C770_GR4Chr3332.
- meso-2,6-Diaminoheptanedioate => L-Lysine. meso-2,6-Diaminoheptanedioate <=> L-Lysine + CO2 (R00451, EC 4.1.1.20). Catalysed by diaminopimelate decarboxylase: C770_GR4Chr2761, C770_GR4pA015.
- D-Lysine => 6-Amino-2-oxohexanoate. D-Lysine + 2-Oxo acid <=> 6-Amino-2-oxohexanoate + D-Amino acid (R02851, EC 2.6.1.21). Catalysed by D-alanine transaminase: C770_GR4Chr1483, C770_GR4pC1394.
